Isopentenyl diphosphate biosynthesis via mevalonate pathway in Ancylostoma caninum

Class: Isoprenoid biosynthesis. Proteins placed by automatic annotation (unreviewed entries).

Other members. Genes: ANCCAN_17031 (A0A368G242), ANCCAN_12145 (A0A368GBY4), ANCCAN_05930 (A0A368GUE6)
